Organism: Penicillium oxalicum 114-2. Proteins placed by automatic annotation (unreviewed entries).

Sub-pathway: AMP from adenine
Step 1 of 1: adenine phosphoribosyltransferase (EC 2.4.2.7). Genes: PDE_05849 (S7ZQI5)
  AMP + diphosphate = 5-phospho-alpha-D-ribose 1-diphosphate + adenine [RHEA:16609]

Sub-pathway: AMP from adenosine
Step 1 of 1: adenosine kinase (EC 2.7.1.20). Genes: PDE_09358 (S7ZVH1)
  adenosine + ATP = AMP + ADP + H(+) [RHEA:20824]

Pathway: AMP biosynthesis via salvage pathway (purine metabolism) in Penicillium oxalicum 114-2.
